Organism: Methylacidimicrobium cyclopophantes. Proteins placed by automatic annotation (unreviewed entries).

Sub-pathway: 3-deoxy-D-manno-octulosonate from D-ribulose 5-phosphate
Step 2 of 3: 3-deoxy-8-phosphooctulonate synthase (EC 2.5.1.55). Genes: kdsA (MAMC_02247, A0A5E6MQQ6)
  D-arabinose 5-phosphate + phosphoenolpyruvate + H2O = 3-deoxy-alpha-D-manno-2-octulosonate-8-phosphate + phosphate [RHEA:14053]

Pathway: 3-deoxy-D-manno-octulosonate biosynthesis (carbohydrate biosynthesis) in Methylacidimicrobium cyclopophantes.
